ECM-receptor interaction - Mandrillus leucophaeus (drill)
KEGG pathway mleu04512
Organism: Mandrillus leucophaeus (drill) (Eukaryotes > Animals > Mammals > Primates)
Projected from a reference pathway through KEGG orthologs, so not all of it need apply to this organism.
Class: Environmental Information Processing > Signaling molecules and interaction

Interactions and regulation (reference wiring, genes placed by orthology)
- Key: -> activation, -| inhibition, => induced expression, =| repressed expression, --- binding, -+- dissociation, ..> indirect effect, -/- lost interaction, ... state change.
- COL1A2 group (COL1A2, COL1A1, COL2A1, COL4A6, COL4A5, COL4A3, COL4A4, COL4A1, COL4A2, COL6A5, COL6A6, COL6A3, COL6A2, COL6A1, COL9A1, COL9A2, COL9A3, 105538157 [COL6A]) -> the complex of ITGB1 + ITGA1
- LAMC1 group (LAMC1, LAMB1, LAMA1, LAMA2, LAMA3, LAMA5, LAMA4, LAMB2, LAMB3, LAMB4, LAMC2, LAMC3) -> the complex of ITGB1 + ITGA1
- COL1A2 group -> the complex of ITGA2 + ITGB1
- LAMC1 group -> the complex of ITGA2 + ITGB1
- FN1 -> the complex of ITGA8 + ITGB1
- VTN -> the complex of ITGA8 + ITGB1
- TNXB group (TNXB, TNN, TNR, TNC) -> the complex of ITGA8 + ITGB1
- the complex of NPNT + FREM1/FREM2 + FRAS1 -> the complex of ITGA8 + ITGB1
- VTN -> the complex of ITGAV + ITGB3
- FN1 -> the complex of ITGAV + ITGB3
- VWF -> the complex of ITGAV + ITGB3
- SPP1 -> the complex of ITGAV + ITGB3
- IBSP -> the complex of ITGAV + ITGB3
- DMP1 -> the complex of ITGAV + ITGB3
- MEPE -> the complex of ITGAV + ITGB3
- COL1A2 group -> CD44
- CD44 is linked to Hyaluronic acid via Hyaluronic acid
- FN1 -> CD44
- LAMC1 group -> CD44
- COL1A2 group -> SDC1/SDC4
- FN1 -> SDC1/SDC4
- CHAD -> the complex of ITGA2 + ITGB1
- LAMC1 group -> the complex of ITGA3 + ITGB1
- RELN -> the complex of ITGA3 + ITGB1
- THBS1 group (THBS1, THBS3, COMP, THBS4, THBS2) -> the complex of ITGA3 + ITGB1
- COL1A2 group -> the complex of ITGA3 + ITGB1
- TNXB group -> the complex of ITGA9 + ITGB1
- SPP1 -> the complex of ITGA9 + ITGB1
- COL1A2 group -> the complex of ITGA9 + ITGB1
- LAMC1 group -> the complex of ITGA9 + ITGB1
- TNXB group -> the complex of ITGAV + ITGB3
- THBS1 group -> the complex of ITGAV + ITGB3
- VTN -> the complex of ITGA2B + ITGB3
- FN1 -> the complex of ITGA2B + ITGB3
- VWF -> the complex of ITGA2B + ITGB3
- THBS1 group -> the complex of ITGA2B + ITGB3
- THBS1 group -> SDC1/SDC4
- TNXB group -> SDC1/SDC4
- LAMC1 group -> SV2A/SV2B/SV2C
- FN1 -> the complex of ITGA3 + ITGB1
- FN1 -> the complex of ITGA4 + ITGB1
- SPP1 -> the complex of ITGA4 + ITGB1
- COL1A2 group -> the complex of ITGA10 + ITGB1
- COL1A2 group -> the complex of ITGA11 + ITGB1
- FN1 -> the complex of ITGAV + ITGB1
- VTN -> the complex of ITGAV + ITGB5
- IBSP -> the complex of ITGAV + ITGB5
- SPP1 -> the complex of ITGAV + ITGB5
- FN1 -> the complex of ITGB6 + ITGAV
- THBS1 group -> CD36
- VWF -> the complex of GP9 + GP1BA + GP5
- COL1A2 group -> GP6
- FN1 -> the complex of ITGA5 + ITGB1
- LAMC1 group -> the complex of ITGA6 + ITGB1
- SPP1 -> the complex of ITGAV + ITGB1
- VTN -> the complex of ITGAV + ITGB1
- DSPP -> the complex of ITGAV + ITGB1
- TNXB group -> the complex of ITGB6 + ITGAV
- COL1A2 group -> the complex of ITGB8 + ITGAV
- FN1 -> the complex of ITGB8 + ITGAV
- LAMC1 group -> the complex of ITGB8 + ITGAV
- DSPP -> the complex of ITGB6 + ITGAV
- LAMC1 group -> DAG1
- AGRN -> DAG1
- HSPG2 -> DAG1
- THBS1 group -> CD47
- LAMC1 group -> the complex of ITGA7 + ITGB1
- FN1 -> the complex of ITGA4 + ITGB7
- VTN -> the complex of ITGB8 + ITGAV
- LAMC1 group -> the complex of ITGB4 + ITGA6
- HMMR is linked to Hyaluronic acid via Hyaluronic acid

Genes
- VWF (105541774): von Willebrand factor [K03900]
- THBS3 (105544845): thrombospondin-3 isoform X1 [K04659]
- COMP (105547095): cartilage oligomeric matrix protein isoform X1 [K04659]
- THBS4 (105548283): thrombospondin-4 [K04659]
- THBS2 (105553558): thrombospondin-2 [K04659]
- LAMC1 (105550421): laminin subunit gamma-1 [K05635]
- LAMB1 (105544087): laminin subunit beta-1 isoform X1 [K05636]
- LAMA1 (105549719): LOW QUALITY PROTEIN: laminin subunit alpha-1 [K05637]
- LAMA2 (105551977): laminin subunit alpha-2 [K05637]
- FN1 (105528087): fibronectin [K05717]
- ITGB1 (105549004): integrin beta-1 [K05719]
- COL1A2 (105535560): collagen alpha-2(I) chain isoform X1 [K06236]
- COL1A1 (105553265): collagen alpha-1(I) chain [K06236]
- COL4A6 (105541413): collagen alpha-6(IV) chain isoform X1 [K06237]
- COL4A5 (105541512): collagen alpha-5(IV) chain [K06237]
- COL4A3 (105543172): collagen alpha-3(IV) chain [K06237]
- COL4A4 (105543173): collagen alpha-4(IV) chain [K06237]
- COL4A1 (105546552): collagen alpha-1(IV) chain [K06237]
- COL4A2 (105546564): collagen alpha-2(IV) chain [K06237]
- 105538157: collagen alpha-4(VI) chain-like [K06238]
- COL6A5 (105538158): collagen alpha-5(VI) chain isoform X1 [K06238]
- COL6A6 (105538159): collagen alpha-6(VI) chain [K06238]
- COL6A3 (105539834): collagen alpha-3(VI) chain isoform X1 [K06238]
- COL6A2 (105551554): collagen alpha-2(VI) chain isoform X1 [K06238]
- COL6A1 (105551555): collagen alpha-1(VI) chain [K06238]
- LAMA3 (105545233): laminin subunit alpha-3 isoform X1 [K06240]
- LAMA5 (105548407): LOW QUALITY PROTEIN: laminin subunit alpha-5 [K06240]
- LAMA4 (105532439): laminin subunit alpha-4 isoform X1 [K06241]
- LAMB2 (105540363): laminin subunit beta-2 [K06243]
- LAMB3 (105536421): laminin subunit beta-3 [K06244]
- LAMB4 (105544107): laminin subunit beta-4 [K06245]
- LAMC2 (105550424): laminin subunit gamma-2 [K06246]
- LAMC3 (105532867): laminin subunit gamma-3 [K06247]
- CHAD (105553257): chondroadherin [K06248]
- RELN (105543273): reelin [K06249; EC 3.4.21.-]
- SPP1 (105547229): osteopontin isoform X1 [K06250]
- VTN (105552039): vitronectin isoform X1 [K06251]
- TNXB (105531513): tenascin-X [K06252]
- TNN (105540723): tenascin-N [K06252]
- TNR (105540726): tenascin-R [K06252]
- TNC (105552734): tenascin isoform X1 [K06252]
- IBSP (105547231): bone sialoprotein 2 [K06253]
- AGRN (105555186): agrin [K06254]
- HSPG2 (105546844): basement membrane-specific heparan sulfate proteoglycan core protein [K06255]
- CD44 (105528692): CD44 antigen isoform X1 [K06256]
- SDC1 (105533090): syndecan-1 [K06257]
- SV2A (105534780): MFS transporter, VNT family, synaptic vesicle glycoprotein 2 [K06258]
- SV2B (105538512): MFS transporter, VNT family, synaptic vesicle glycoprotein 2 [K06258]
- SV2C (105551252): MFS transporter, VNT family, synaptic vesicle glycoprotein 2 [K06258]
- CD36 (105543914): platelet glycoprotein 4 isoform X1 [K06259]
- GP5 (105545904): platelet glycoprotein V [K06260]
- GP1BA (105549957): platelet glycoprotein Ib alpha chain [K06261]
- GP9 (105555332): platelet glycoprotein IX [K06263]
- GP6 (105551616): platelet glycoprotein VI [K06264]
- DAG1 (105540344): dystroglycan [K06265]
- CD47 (105550470): leukocyte surface antigen CD47 [K06266]
- HMMR (105552181): hyaluronan mediated motility receptor isoform X1 [K06267]
- ITGA2B (105543805): integrin alpha-IIb [K06476]
- ITGA1 (105552123): integrin alpha-1 [K06480]
- ITGA2 (105552128): integrin alpha-2 [K06481]
- ITGA3 (105553271): integrin alpha-3 isoform X1 [K06482]
- ITGA4 (105553874): integrin alpha-4 [K06483]
- ITGA5 (105548552): integrin alpha-5 [K06484]
- ITGA6 (105548065): integrin alpha-6 isoform X1 [K06485]
- ITGAV (105553894): integrin alpha-V isoform X1 [K06487]
- ITGB3 (105534546): integrin beta-3 isoform X1 [K06493]
- ITGB4 (105528575): integrin beta-4 [K06525]
- ITGA7 (105532010): integrin alpha-7 isoform X1 [K06583]
- ITGA8 (105530532): integrin alpha-8 isoform X1 [K06584]
- ITGA9 (105553436): integrin alpha-9 [K06585]
- ITGA10 (105550282): integrin alpha-10 isoform X1 [K06586]
- ITGA11 (105530986): integrin alpha-11 isoform X1 [K06587]
- ITGB5 (105533226): integrin beta-5 [K06588]
- ITGB6 (105547780): integrin beta-6 isoform X1 [K06589]
- ITGB7 (105555020): integrin beta-7 [K06590]
- ITGB8 (105534972): integrin beta-8 isoform X1 [K06591]
- NPNT (105529222): nephronectin [K06824]
- COL9A1 (105531466): collagen alpha-1(IX) chain isoform X1 [K08131]
- COL9A2 (105537944): collagen alpha-2(IX) chain [K08131]
- COL9A3 (105548366): collagen alpha-3(IX) chain [K08131]
- SDC4 (105552084): syndecan-4 isoform X1 [K16338]
- THBS1 (105546194): thrombospondin-1 [K16857]
- COL2A1 (105544943): collagen alpha-1(II) chain isoform X1 [K19719]
- DMP1 (105547233): dentin matrix acidic phosphoprotein 1 [K23328]
- FRAS1 (105529136): extracelluar matrix protein FRAS1 [K23379]
- FREM1 (105547305): FRAS1-related extracelluar matrix protein 1/2 [K23380]
- FREM2 (105548784): FRAS1-related extracelluar matrix protein 1/2 [K23380]
- DSPP (105547251): dentin sialophosphoprotein [K23573]
- MEPE (105547230): matrix extracellular phosphoglycoprotein [K26442]
